# Amino acid metabolism > degradation > branched-chain amino acid

Organism: Actinidia chinensis
Source: MapMan bin assignment (PLAZA 5.0)

Amino acid metabolism > degradation > branched-chain amino acid > branched-chain aminotransferase (BCAT) (5):
Actinidia04062, Actinidia10237, Actinidia11954, Actinidia19282, Actinidia36412

Amino acid metabolism > degradation > branched-chain amino acid > branched-chain alpha-keto acid dehydrogenase complex (6):
Actinidia02514, Actinidia03432, Actinidia16232, Actinidia19577, Actinidia29500, Actinidia40296

Amino acid metabolism > degradation > branched-chain amino acid > isovaleryl-CoA-dehydrogenase (IVDH) (1):
Actinidia24085

Amino acid metabolism > degradation > branched-chain amino acid > 3-hydroxyisobutyryl-CoA hydrolase (CHY) (3):
- Actinidia33489
- Actinidia30974
- Actinidia10521

Amino acid metabolism > degradation > branched-chain amino acid > leucine (5):
- Actinidia06991
- Actinidia17868
- Actinidia24476
- Actinidia31505
- Actinidia38173

Amino acid metabolism > degradation > branched-chain amino acid > valine (2):
- Actinidia33687
- Actinidia02403

Amino acid metabolism > degradation > branched-chain amino acid > isoleucine (1):
- Actinidia33687

Amino acid metabolism > degradation > branched-chain amino acid > acyl-CoA dehydrogenase oxidation (3):
Actinidia09928 Actinidia27081 Actinidia39894

Identifier: 4.2.7
Parent bin: Amino acid metabolism > degradation
Child terms with annotated genes: Amino acid metabolism > degradation > branched-chain amino acid > branched-chain aminotransferase (BCAT) (5); Amino acid metabolism > degradation > branched-chain amino acid > branched-chain alpha-keto acid dehydrogenase complex (6); Amino acid metabolism > degradation > branched-chain amino acid > isovaleryl-CoA-dehydrogenase (IVDH) (1); Amino acid metabolism > degradation > branched-chain amino acid > 3-hydroxyisobutyryl-CoA hydrolase (CHY) (3); Amino acid metabolism > degradation > branched-chain amino acid > leucine (5); Amino acid metabolism > degradation > branched-chain amino acid > valine (2); Amino acid metabolism > degradation > branched-chain amino acid > isoleucine (1); Amino acid metabolism > degradation > branched-chain amino acid > acyl-CoA dehydrogenase oxidation (3)
